A KEGG organism pathway
Organism: Megalopta genalis (Eukaryotes > Animals > Insects > Hymenoptera)
Projected from a reference pathway through KEGG orthologs, so not all of it need apply to this organism.

Genes:
Dhc64C (117229073): dynein heavy chain, cytoplasmic isoform X1 [K10413]
btv (117217351): cytoplasmic dynein 2 heavy chain 1 [K10414]
Dlic (117218026): cytoplasmic dynein 1 light intermediate chain 1 isoform X1 [K10416]
117227014: dynein light chain 2, cytoplasmic [K10418]
robl (117220808): dynein light chain roadblock-type 2 [K10419]
Dlc90F (117222465): dynein light chain Tctex-type 1 [K10420]
117217518: dynein heavy chain 1, axonemal-like [K10408]
Dhc1 (117218436): dynein heavy chain 5, axonemal isoform X1 [K10408]
Dhc98D (117218796): dynein heavy chain 10, axonemal-like [K10408]
117219107: dynein beta chain, ciliary-like [K10408]
117221915: dynein heavy chain 7, axonemal-like [K10408]
Dnah3 (117222391): dynein heavy chain 3, axonemal-like isoform X1 [K10408]
117223785: dynein heavy chain 3, axonemal-like [K10408]
Dhc16F (117223792): dynein heavy chain 6, axonemal [K10408]
Dhc93AB (117229352): dynein beta chain, ciliary [K10408]
Dhc62B (117230012): dynein heavy chain 12, axonemal isoform X1 [K10408]
117230059: dynein heavy chain 7, axonemal [K10408]
117225749: dynein intermediate chain 2, ciliary [K10409]
117222673: dynein intermediate chain 3, ciliary-like [K11143]
117222907: dynein intermediate chain 2, axonemal-like [K11143]
117222945: uncharacterized protein LOC117222945 [K11143]
117228338: dynein intermediate chain 3, ciliary-like [K11143]
117222580: WD repeat-containing protein 63-like [K24722]
117227766: LOW QUALITY PROTEIN: WD repeat-containing protein 63-like [K24722]
117218105: WD repeat-containing protein 78-like [K24723]
Dnali1 (117226554): 33 kDa inner dynein arm light chain, axonemal [K10410]
117218572: dynein light chain 1, axonemal-like [K10411]
117224413: dynein light chain 1, axonemal-like [K10411]
117220198: dynein light chain 4, axonemal-like [K10412]
117226695: dynein light chain 4, axonemal-like [K10412]
DCTN1-p150 (117221103): dynactin subunit 1 isoform X1 [K04648]
DCTN2-p50 (117218139): dynactin subunit 2 [K10424]
117224634: dynactin subunit 3-like [K10425]
DCTN4-p62 (117219318): dynactin subunit 4-like isoform X1 [K10426]
117220043: dynactin subunit 4-like isoform X1 [K10426]
117230070: dynactin subunit 5 [K10427]
DCTN6-p27 (117229124): dynactin subunit 6 [K10428]
Arp1 (117219509): beta-centractin [K16575]
Arp10 (117225432): actin-related protein 10 [K16576]
cpa (117227331): F-actin-capping protein subunit alpha [K10364]
cpb (117217719): F-actin-capping protein subunit beta isoform X1 [K10365]
hook (117228459): protein Hook homolog 3 [K16536]
117218217: tubulin alpha-1 chain-like [K07374]
117218231: tubulin alpha-3 chain-like isoform X1 [K07374]
117218513: tubulin alpha-1 chain-like isoform X1 [K07374]
117220816: tubulin alpha-1 chain-like [K07374]
117221098: tubulin alpha chain-like isoform X1 [K07374]
117222486: tubulin alpha-1 chain [K07374]
117228775: tubulin alpha-4 chain-like [K07374]
117222960: tubulin beta chain-like [K07375]
117227190: tubulin beta chain-like [K07375]
117227191: tubulin beta-1 chain isoform X1 [K07375]
117227192: tubulin beta chain-like [K07375]
117227194: tubulin beta-1 chain-like [K07375]
117227580: tubulin gamma-2 chain-like [K10389]
117223615: tubulin delta chain-like [K10390]
117224392: tubulin epsilon chain-like isoform X1 [K10391]
Khc (117225249): kinesin heavy chain [K10396; EC 5.6.1.3]
Klc (117221233): kinesin light chain isoform X1 [K10407]
Klp64D (117225023): kinesin-like protein KIF3A [K10394]
Klp68D (117217629): kinesin-like protein KIF3B [K20196]
Kap3 (117222752): kinesin-associated protein 3 isoform X1 [K25388]
117224283: osmotic avoidance abnormal protein 3-like isoform X1 [K20198]
unc-104 (117225494): kinesin-like protein unc-104 isoform X1 [K10392]
117217487: kinesin-like protein KIF13A isoform X1 [K17914]
117228515: protein PRRC2C-like [K17914]
neb (117220272): kinesin-like protein KIF14 [K17915]
117219261: kinesin-like protein KIF15 isoform X1 [K17916]
Klp98A (117221188): kinesin-like protein Klp98A isoform X1 [K17916]
Klp3A (117219803): chromosome-associated kinesin KIF4 [K10395]
Klp31E (117219347): kinesin-like protein KIF21A isoform X1 [K24185]
117221820: kinesin-like protein Klp61F [K10398]
117222386: kinesin-like protein Klp61F [K10398]
117221693: kinesin-like protein KIF20A isoform X1 [K10402]
117223132: kinesin-like protein KIF20B isoform X1 [K10402]
117229487: kinesin-like protein KIF20B isoform X1 [K10402]
117226290: kinesin-like protein KIF23 [K17387]
117226459: kinesin-like protein KIF23 [K17387]
117223677: centromere-associated protein E-like [K11498]
117223058: kinesin-like protein KIF18A [K10401]
117221106: kinesin-like protein KIF9 [K10397]
117227775: kinesin-like protein KIF9 [K10397]
117224800: kinesin-like protein CG14535 isoform X1 [K10404]
117217909: kinesin-like protein KIF12 isoform X1 [K10399]
Klp10A (117224915): kinesin-like protein KIF2A isoform X1 [K10393]
117225366: protein claret segregational-like [K10405; EC 5.6.1.4]
Myo61F (117217907): unconventional myosin IC isoform X1 [K10356]
Myo31DF (117221302): unconventional myosin ID isoform X1 [K10356]
117229494: unconventional myosin-Ie-like [K10356]
117219117: myosin-IIIb-like isoform X1 [K08834; EC 2.7.11.1]
ninaC (117221802): neither inactivation nor afterpotential protein C isoform X1 [K08834; EC 2.7.11.1]
didum (117222611): unconventional myosin-Va isoform X1 [K10357]
jar (117220457): myosin heavy chain 95F isoform X1 [K10358]
ck (117219309): myosin-VIIa [K10359]
117223068: unconventional myosin-IXa-like isoform X1 [K10360]
Myo10A (117219197): uncharacterized protein LOC117219197 [K10361]
117224621: unconventional myosin-XVIIIa-like isoform X1 [K10362]
Mhc (117228886): myosin heavy chain, muscle isoform X1 [K17751]
zip (117227038): myosin heavy chain, non-muscle isoform X1 [K10352]
Mlc-c (117228013): myosin-2 essential light chain isoform X1 [K12751]
sqh (117222801): myosin regulatory light chain sqh [K12757]
117218341: actin, clone 205-like isoform X1 [K05692]
117218342: actin, muscle isoform X1 [K05692]
117218343: actin, clone 205-like [K05692]
117224629: actin-5C [K05692]
117227556: actin, clone 403-like [K05692]
TpnT (117221147): troponin T, skeletal muscle isoform X1 [K12046]
Tm1 (117221704): uncharacterized protein LOC117221704 isoform X1 [K10373]
117221745: tropomyosin-like [K10373]
Tm2 (117223824): tropomyosin-1 [K10373]
117218433: tropomyosin-2-like [K10374]

The pathway described above: Motor proteins - Megalopta genalis
KEGG pathway mgen04814
Class: Cellular Processes > Cell motility
